D-ribose degradation in Aquiflexum balticum DSM 16537

Class: Carbohydrate metabolism. Proteins placed by automatic annotation (unreviewed entries).

Sub-pathway: D-ribose 5-phosphate from beta-D-ribopyranose
Step 2 of 2: ribokinase (EC 2.7.1.15). Genes: rbsK (SAMN00777080_1112, A0A1W2H1Q1)
  D-ribose + ATP = D-ribose 5-phosphate + ADP + H(+) [RHEA:13697]
